# Tryptophan metabolism - Aedoeadaptatus ivorii
KEGG pathway piv00380
Organism: Aedoeadaptatus ivorii (Prokaryotes > Bacteria > other Bacillota > Aedoeadaptatus)
Genes are placed on KEGG's reference pathway by orthology. The organism may not use every step.
Class: Metabolism > Amino acid metabolism

[Reactions]
  3-Hydroxyanthranilate => Cinnavalininate. 2 3-Hydroxyanthranilate + 4 Oxygen <=> Cinnavalininate + 2 Superoxide + 2 Hydrogen peroxide + 2 H+ (R02670, EC 1.11.1.6). Catalysed by catalase: katE (NCTC13079_01299).
  Indole-3-acetaldehyde => Indole-3-acetate. Indole-3-acetaldehyde + NAD+ + H2O <=> Indole-3-acetate + NADH + H+ (R02678, EC 1.2.1.3). Catalysed by aldehyde dehydrogenase (NAD+): NCTC13079_00017.
  (Indol-3-yl)acetamide => Indole-3-acetate. (Indol-3-yl)acetamide + H2O <=> Indole-3-acetate + Ammonia (R03096, EC 3.5.1.4). Catalysed by amidase: nylA (NCTC13079_01359), fmdA (NCTC13079_00465).
  Acetoacetyl-CoA => Acetyl-CoA. 2 Acetyl-CoA <=> CoA + Acetoacetyl-CoA (R00238, EC 2.3.1.9). Catalysed by acetyl-CoA C-acetyltransferase: thlA (NCTC13079_01505).
  5-Hydroxyindoleacetaldehyde => 5-Hydroxyindoleacetate. 5-Hydroxyindoleacetaldehyde + NAD+ + H2O <=> 5-Hydroxyindoleacetate + H+ + NADH (R04903, EC 1.2.1.3). Catalysed by aldehyde dehydrogenase (NAD+): NCTC13079_00017.
